Enterococcus durans S8-3

Carbohydrate-active enzymes of this genome, by CAZy family (locus or protein name [GenBank protein]).
Taxonomy ID: 53345
Lineage: cellular organisms; Bacteria; Bacillati; Bacillota; Bacilli; Lactobacillales; Enterococcaceae; Enterococcus
Glycoside Hydrolases (GH) in 54 proteins; GlycosylTransferases (GT) in 30 proteins; Carbohydrate Esterases (CE) in 3 proteins; Auxiliary Activitys (AA) in 3 proteins; Carbohydrate-Binding Modules (CBM) in 17 proteins

GH1
  LQ052_01680 [UQR06463.1]
  LQ052_00240 [UQR06190.1]
  LQ052_09245 (LacG) [UQR05288.1]
  LQ052_03150 [UQR06737.1]
  LQ052_05435 [UQR07152.1]
  LQ052_03225 [UQR06750.1]
  LQ052_09905 [UQR05412.1]
  LQ052_04695 [UQR07009.1]
  LQ052_11500 [UQR05710.1]
GH2
  LQ052_07890 [UQR05030.1]
GH3
  LQ052_06565 [UQR07369.1]
  LQ052_09175 (BglX) [UQR05274.1]
GH4
  LQ052_09910 [UQR05413.1]
GH13
  LQ052_12300 (TreC) [UQR05861.1]
  LQ052_06830 [UQR07419.1]
  LQ052_12415 [UQR05884.1]
GH18
  LQ052_03485 [UQR06798.1]
GH18+CBM12
  LQ052_04235 [UQR06940.1]
  LQ052_11300 [UQR05670.1]
GH18+GH18+CBM5+CBM5
  LQ052_10825 [UQR05586.1]
GH20
  LQ052_09145 [UQR05268.1]
GH23
  LQ052_13730 [UQR06110.1]
  LQ052_04865 [UQR07041.1]
GH28
  LQ052_02030 [UQR06526.1]
GH29
  LQ052_06540 [UQR07364.1]
GH33
  LQ052_01840 [UQR07427.1]
GH35
  LQ052_09665 [UQR05366.1]
GH36
  LQ052_07895 [UQR05031.1]
  LQ052_07985 [UQR05049.1]
GH38
  LQ052_06560 [UQR07368.1]
  LQ052_01930 [UQR06507.1]
GH39
  LQ052_06780 [UQR07410.1]
GH42
  LQ052_07980 [UQR05048.1]
GH43+CBM91
  LQ052_02050 [UQR06530.1]
GH65
  LQ052_01390 [UQR06409.1]
GH73
  LQ052_13370 [UQR06040.1]
  LQ052_05510 [UQR07167.1]
  LQ052_12325 [UQR05866.1]
GH73+CBM50
  LQ052_06140 [UQR07286.1]
GH73+CBM50+CBM50+CBM50+CBM50+CBM50+CBM50
  LQ052_12790 [UQR05955.1]
GH76
  LQ052_04765 [UQR07021.1]
GH78
  LQ052_12090 [UQR05823.1]
  LQ052_12110 [UQR05827.1]
GH92
  LQ052_01915 [UQR06504.1]
GH94
  LQ052_09170 [UQR05273.1]
GH105
  LQ052_02025 [UQR06525.1]
GH125
  LQ052_01925 [UQR06506.1]
GH170
  LQ052_06055 [UQR07269.1]
  LQ052_03320 [UQR06767.1]
  LQ052_03165 [UQR06740.1]
GHnc
  LQ052_02645 [UQR06643.1]
  LQ052_08800 [UQR05201.1]
GT1
  LQ052_09735 (fragment) [UQR05380.1]
  LQ052_09730 [UQR05379.1]
GT2
  LQ052_02755 [UQR06664.1]
  LQ052_04095 [UQR06913.1]
  LQ052_01535 [UQR06437.1]
  LQ052_04075 [UQR07439.1]
  LQ052_04010 [UQR06899.1]
  LQ052_12695 (fragment) [UQR05937.1]
  LQ052_09720 (fragment) [UQR05377.1]
  LQ052_04000 [UQR06897.1]
  LQ052_04100 [UQR06914.1]
  LQ052_12690 (fragment) [UQR05936.1]
GT2+GT2
  LQ052_04060 [UQR06908.1]
GT4
  LQ052_04320 [UQR06957.1]
  LQ052_04110 [UQR06916.1]
  LQ052_09725 [UQR05378.1]
  LQ052_04315 [UQR06956.1]
  LQ052_09705 [UQR05374.1]
GT8
  LQ052_07200 [UQR04898.1]
  LQ052_07205 [UQR04899.1]
GT28
  LQ052_03835 (MurG) [UQR06865.1]
  LQ052_10080 [UQR05447.1]
GT32
  LQ052_09710 [UQR05375.1]
GT51
  LQ052_06175 [UQR07293.1]
  LQ052_09970 [UQR05425.1]
  LQ052_01945 [UQR06510.1]
GT119
  LQ052_05665 [UQR07198.1]
  LQ052_07095 [UQR04879.1]
  LQ052_02780 [UQR06669.1]
GTnc
  LQ052_04005 [UQR06898.1]
CE8
  LQ052_02040 [UQR06528.1]
CE9
  LQ052_05410 (NagA) [UQR07147.1]
CE12
  LQ052_01975 [UQR06515.1]
AA10
  LQ052_04240 [UQR06941.1]
  LQ052_11310 [UQR05672.1]
AA10+CBM12
  LQ052_01245 [UQR06381.1]
CBM5+CBM5+CBM5
  LQ052_10830 [UQR05587.1]
CBM12
  LQ052_07970 [UQR05046.1]
  LQ052_07975 [UQR05047.1]
CBM16
  LQ052_08120 [UQR05074.1]
CBM32+GH85
  LQ052_10800 [UQR05581.1]
CBM34+GH13
  LQ052_06995 [UQR04860.1]
CBM50
  LQ052_05880 [UQR07236.1]
  LQ052_04975 [UQR07062.1]
  LQ052_05365 [UQR07139.1]
  LQ052_02385 [UQR06592.1]